Organism: Oryza sativa ssp. indica
Source: MapMan bin assignment (PLAZA 5.0)

Genes assigned to this bin (1):
- OsR498G0408649700.01

MapMan bin: Protein homeostasis > protein quality control > smallHsp holdase chaperone activities > class-ER protein
Identifier: 19.1.8.12
Parent bin: Protein homeostasis > protein quality control > smallHsp holdase chaperone activities
